# Chlorocyclohexane and chlorobenzene degradation - Pectobacterium wasabiae
KEGG pathway pws00361
Organism: Pectobacterium wasabiae (Prokaryotes > Bacteria > Enterobacteria > Pectobacterium)
Genes are placed on KEGG's reference pathway by orthology. The organism may not use every step.
Class: Metabolism > Xenobiotics biodegradation and metabolism

## Reactions
* 2,5-Dichloro-carboxymethylenebut-2-en-4-olide => 2,5-Dichloro-4-oxohex-2-enedioate. 2,5-Dichloro-carboxymethylenebut-2-en-4-olide + H2O <=> 2,5-Dichloro-4-oxohex-2-enedioate (R06835, EC 3.1.1.45). Catalysed by carboxymethylenebutenolidase: A7983_08790.
* cis-2-Chloro-4-carboxymethylenebut-2-en-1,4-olide => 2-Chloromaleylacetate. cis-2-Chloro-4-carboxymethylenebut-2-en-1,4-olide + H2O <=> 2-Chloromaleylacetate (R05511, EC 3.1.1.45). Catalysed by carboxymethylenebutenolidase: A7983_08790.
* trans-4-Carboxymethylenebut-2-en-4-olide => 2-Maleylacetate. trans-4-Carboxymethylenebut-2-en-4-olide + H2O <=> 2-Maleylacetate (R06838, EC 3.1.1.45). Catalysed by carboxymethylenebutenolidase: A7983_08790.
* cis-4-Carboxymethylenebut-2-en-4-olide => 2-Maleylacetate. cis-4-Carboxymethylenebut-2-en-4-olide + H2O <=> 2-Maleylacetate (R03893, EC 3.1.1.45). Catalysed by carboxymethylenebutenolidase: A7983_08790.
* Protoanemonin => cis-Acetylacrylate. Protoanemonin + H2O <=> cis-Acetylacrylate (R05510, EC 3.1.1.45). Catalysed by carboxymethylenebutenolidase: A7983_08790.
* 2,3,5-Trichlorodienelactone => 2,3,5-Trichloromaleylacetate. 2,3,5-Trichlorodienelactone + H2O <=> 2,3,5-Trichloromaleylacetate (R09136, EC 3.1.1.45). Catalysed by carboxymethylenebutenolidase: A7983_08790.
